D-Glutamine and D-glutamate metabolism in Acidilobus saccharovorans 345-15
Subsystem of KBase model GCF_000144915.1, a genome-scale metabolic model of Acidilobus saccharovorans 345-15. It holds 3 reactions.
The model file names no subsystems; reactions are grouped by the subsystem or pathway that their identifiers have in BiGG, VMH, KEGG or MetaCyc, so a group may be only a fragment of its pathway.

1. UDP-N-acetylmuramate:L-alanine ligase (ADP-forming) (rxn02286_c0), EC 6.3.2.8
   ATP + L-Alanine + UDP-MurNAc -> ADP + Phosphate + H+ + UDP-N-acetylmuramoyl-L-alanine  (cytosol)
   KEGG R03193

2. UDP-N-acetylmuramoyl-L-alanine:D-glutamate ligase(ADP-forming) (rxn02008_c0), EC 6.3.2.9
   ATP + D-Glutamate + UDP-N-acetylmuramoyl-L-alanine -> ADP + Phosphate + H+ + UDP-N-acetylmuramoyl-L-alanyl-D-glutamate  (cytosol)
   KEGG R02783

3. glutamate racemase (rxn00193_c0), EC 5.1.1.3
   L-Glutamate -> D-Glutamate  (cytosol)
   KEGG R00260